Pathway: Exopolysaccharide biosynthesis - Pseudodesulfovibrio aespoeensis
KEGG pathway das00543
Organism: Pseudodesulfovibrio aespoeensis (Prokaryotes > Bacteria > Thermodesulfobacteriota > Pseudodesulfovibrio)
Projected from a reference pathway through KEGG orthologs, so not all of it need apply to this organism.
Class: Metabolism > Glycan biosynthesis and metabolism

## Genes
Daes_1883: membrane bound O-acyl transferase MBOAT family protein [K19294]
Daes_1707: Serine O-acetyltransferase [K00640; EC 2.3.1.30]
